Organism: Janthinobacterium svalbardense. Proteins placed by automatic annotation (unreviewed entries).

Member: 6-carboxytetrahydropterin synthase (EC 4.1.2.50). Genes: queD (CNX70_16510, A0A290WXI6)
  7,8-dihydroneopterin 3'-triphosphate + H2O = 6-carboxy-5,6,7,8-tetrahydropterin + triphosphate + acetaldehyde + 2 H(+) [RHEA:27966]
Member: 7-carboxy-7-deazaguanine synthase (EC 4.3.99.3). Genes: queE (CNX70_16515, A0A290WXI7)
  6-carboxy-5,6,7,8-tetrahydropterin + H(+) = 7-carboxy-7-carbaguanine + NH4(+) [RHEA:27974]
Member: 7-cyano-7-deazaguanine synthase (EC 6.3.4.20). Genes: queC (CNX70_04060, A0A290WRE2)
  7-carboxy-7-carbaguanine + NH4(+) + 2 ATP = 7-cyano-7-carbaguanine + 2 AMP + 2 diphosphate + 2 H(+) [RHEA:27982]

Pathway: 7-cyano-7-deazaguanine biosynthesis (purine metabolism) in Janthinobacterium svalbardense.
